Pyruvate oxidation in Basfia succiniciproducens JF4016

Genome GCF_011455875.1 (Gammaproteobacteria); 3 of 10 orthologous groups present.

- AceF, Pyruvate/2-oxoglutarate dehydrogenase complex, dihydrolipoamide acyltransferase (E2) component (COG0508; EC 2.3.1.12): A4G13_RS04305 (WP_090653933.1, 627 aa), A4G13_RS04395 (WP_090656426.1, 402 aa)
  N(6)-[(R)-dihydrolipoyl]-L-lysyl-[protein] + acetyl-CoA = N(6)-[(R)-S(8)-acetyldihydrolipoyl]-L-lysyl-[protein] + CoA
- PflD, Pyruvate-formate lyase (COG1882; EC 2.3.1.54): A4G13_RS10455 (WP_090654013.1, 770 aa)
  formate + acetyl-CoA = pyruvate + CoA
- AceE, Pyruvate dehydrogenase complex, dehydrogenase (E1) component (COG2609; EC 1.2.4.1): A4G13_RS04310 (WP_090653935.1, 883 aa)
  N(6)-[(R)-lipoyl]-L-lysyl-[protein] + pyruvate + H(+) = N(6)-[(R)-S(8)-acetyldihydrolipoyl]-L-lysyl-[protein] + CO2
Not found in this genome: AcoB (COG0022), PorA (COG0674), PorB (COG1013), PorG (COG1014), AcoA (COG1071), PorD (COG1144), PDC1 (COG3961)
